Histidine biosynthesis in Beggiatoa leptomitoformis D-402

Genome GCF_001305575.3 (Gammaproteobacteria); 10 of 11 orthologous groups present.

- PrsA, Phosphoribosylpyrophosphate synthetase (COG0462; EC 2.7.6.1): AL038_RS13820 (WP_062153745.1, 312 aa)
  D-ribose 5-phosphate + ATP = 5-phospho-alpha-D-ribose 1-diphosphate + AMP + H(+)
- HisG, ATP phosphoribosyltransferase (COG0040; EC 2.4.2.17): AL038_RS14275 (WP_062153907.1, 212 aa)
  1-(5-phospho-beta-D-ribosyl)-ATP + diphosphate = 5-phospho-alpha-D-ribose 1-diphosphate + ATP
- HisI2, Phosphoribosyl-ATP pyrophosphohydrolase (COG0140; EC 3.6.1.31): AL038_RS06565 (WP_201800134.1, 107 aa)
  1-(5-phospho-beta-D-ribosyl)-ATP + H2O = 1-(5-phospho-beta-D-ribosyl)-5'-AMP + diphosphate + H(+)
- HisI1, Phosphoribosyl-AMP cyclohydrolase (COG0139; EC 3.5.4.19): AL038_RS06575 (WP_062150713.1, 130 aa)
  1-(5-phospho-beta-D-ribosyl)-5'-AMP + H2O = 1-(5-phospho-beta-D-ribosyl)-5-[(5-phospho-beta-D-ribosylamino)methylideneamino]imidazole-4-carboxamide
- HisA, Phosphoribosylformimino-5-aminoimidazole carboxamide ribonucleotide (ProFAR) isomerase (COG0106; EC 5.3.1.16): AL038_RS06590 (WP_062150723.1, 246 aa)
  1-(5-phospho-beta-D-ribosyl)-5-[(5-phospho-beta-D-ribosylamino)methylideneamino]imidazole-4-carboxamide = 5-[(5-phospho-1-deoxy-D-ribulos-1-ylimino)methylamino]-1-(5-phospho-beta-D-ribosyl)imidazole-4-carboxamide
- HisF, Imidazole glycerol-phosphate, synthase subunit (COG0107; EC 4.3.2.10): AL038_RS06585 (WP_062150719.1, 257 aa)
  5-[(5-phospho-1-deoxy-D-ribulos-1-ylimino)methylamino]-1-(5-phospho-beta-D-ribosyl)imidazole-4-carboxamide + L-glutamine = D-erythro-1-(imidazol-4-yl)glycerol 3-phosphate + 5-amino-1-(5-phospho-beta-D-ribosyl)imidazole-4-carboxamide + L-glutamate + H(+)
- HisH, Imidazole glycerol-phosphate synthase, glutamine amidotransferase subunit (COG0118; EC 4.3.2.10): AL038_RS15150 (WP_062154212.1, 213 aa)
  5-[(5-phospho-1-deoxy-D-ribulos-1-ylimino)methylamino]-1-(5-phospho-beta-D-ribosyl)imidazole-4-carboxamide + L-glutamine = D-erythro-1-(imidazol-4-yl)glycerol 3-phosphate + 5-amino-1-(5-phospho-beta-D-ribosyl)imidazole-4-carboxamide + L-glutamate + H(+)
- HisB2, Imidazole glycerol-phosphate dehydratase (COG0131; EC 4.2.1.19): AL038_RS15145 (WP_062154210.1, 197 aa)
  D-erythro-1-(imidazol-4-yl)glycerol 3-phosphate = 3-(imidazol-4-yl)-2-oxopropyl phosphate + H2O
- HisB1/GmhB, Histidinol phosphatase, HAD superfamily (COG0241; EC 3.1.3.15): AL038_RS08490 (WP_062151746.1, 181 aa)
  L-histidinol phosphate + H2O = L-histidinol + phosphate
- HisD, Histidinol dehydrogenase (COG0141; EC 1.1.1.23): AL038_RS02515 (WP_062148545.1, 441 aa)
  L-histidinol + 2 NAD(+) + H2O = L-histidine + 2 NADH + 3 H(+)
Not found in this genome: HIS2 (COG1387)
